Platelet homeostasis

Organism: Plasmodium falciparum
Source: Reactome R-PFA-418346

Inferred computationally, by protein orthology, from the curated human pathway; names of forms and residue numbers follow that pathway's proteins.

PMID: 16297879, 10798271

Parent pathway: Hemostasis
Contains the pathways:
- Nitric oxide stimulates guanylate cyclase
- Platelet calcium homeostasis

Participating genes (sub-pathways included) (6): PDEalpha, PDEbeta, PDEdelta, PDEgamma, PF3D7_0106300, PF3D7_0923200